Organism: Meiothermus granaticius NBRC 107808. Proteins placed by automatic annotation (unreviewed entries).

Sub-pathway: lipid IV(A) from (3R)-3-hydroxytetradecanoyl-[acyl-carrier-protein] and UDP-N-acetyl-alpha-D-glucosamine
Step 2 of 6: UDP-3-O-acyl-N-acetylglucosamine deacetylase (EC 3.5.1.108). Genes: lpxC (Mgrana_02209, A0A399F9B6)
  a UDP-3-O-[(3R)-3-hydroxyacyl]-N-acetyl-alpha-D-glucosamine + H2O = a UDP-3-O-[(3R)-3-hydroxyacyl]-alpha-D-glucosamine + acetate [RHEA:67816]

Pathway: lipid IV(A) biosynthesis (glycolipid biosynthesis) in Meiothermus granaticius NBRC 107808.
